Organism: Buttiauxella noackiae ATCC 51607. Proteins placed by automatic annotation (unreviewed entries).

Member. Genes: mpaA (M979_1386, A0A1B7HV32)
  L-alanyl-gamma-D-glutamyl-meso-2,6-diaminopimelate + H2O = L-alanyl-D-glutamate + meso-2,6-diaminopimelate [RHEA:28398]

Pathway: peptidoglycan degradation (cell wall degradation) in Buttiauxella noackiae ATCC 51607.
